AGORA2 Turicibacter sanguinis ERR1022367: Glutamate metabolism
Organism: Turicibacter sanguinis ERR1022367
5 reactions and 6 genes.

1. glutamate racemase, EC 5.1.1.3
   D-Glutamate <-> L-glutamate  (cytosol)
   Genes: ERR1022367.contigs.RAST.CDS.2129
   MetaNetX MNXR31606

2. 4-aminobutyrate transaminase, EC 2.6.1.19
   4-Aminobutanoate + 2-Oxoglutarate <-> L-glutamate + Succinic semialdehyde  (cytosol)
   Genes: ERR1022367.contigs.RAST.CDS.2446
   MetaNetX MNXR30569

3. Glutamine Synthetase, EC 6.3.1.2
   ATP + L-glutamate + Ammonium -> ADP + L-glutamine + H+ + phosphate  (cytosol)
   Genes: ERR1022367.contigs.RAST.CDS.933
   Rhea 16172; KEGG R00253; MetaNetX MNXR100024

4. glutaminase, EC 1.4.1.13, 1.4.7.1, 3.5.1.2, 3.5.1.38, 4.3.3.6, 6.3.4.2, 6.3.5.2, 6.3.5.4, 6.3.5.5
   L-glutamine + H2O -> L-glutamate + Ammonium  (cytosol)
   Genes: ERR1022367.contigs.RAST.CDS.1359
   Rhea 15892; KEGG R00256; MetaNetX MNXR100030

5. L-Glutamate:NADP+ oxidoreductase (transaminating), EC 1.4.1.13
   2 L-glutamate + NADP+ <-> 2-Oxoglutarate + L-glutamine + H+ + NADPH  (cytosol)
   Genes: ERR1022367.contigs.RAST.CDS.1652 and ERR1022367.contigs.RAST.CDS.359
   MetaNetX MNXR31609